One subsystem of EMBL GEMs Nocardia pneumoniae NBRC 100136, a genome-scale metabolic model of Nocardia pneumoniae NBRC 100136: 6 reactions and 8 genes.
The model file names no subsystems; reactions are grouped by the subsystem or pathway that their identifiers have in BiGG, VMH, KEGG or MetaCyc, so a group may be only a fragment of its pathway.

reaction | equation | compartment | EC | gene rule | PMID
Methylglyoxal synthase | Dihydroxyacetone phosphate => Methylglyoxal + Phosphate | cytosol | 4.2.3.3 | none (spontaneous) | -
Aldose reductase (methylglyoxal) | H+ + Methylglyoxal + NADPH => Acetol + NADP+ | cytosol | 1.1.1.- | WP_040774366.1 or WP_040783865.1 | -
D-Lactaldehyde:NAD+ 1-oxidoreductase | H+ + Methylglyoxal + NADH => D-Lactaldehyde + NAD+ | cytosol | 1.1.1.79 | WP_040782590.1 | -
L-Lactaldehyde:NADP+ 1-oxidoreductase | H+ + Methylglyoxal + NADPH => L-Lactaldehyde + NADP+ | cytosol | 1.2.1.49 | WP_040778802.1 | -
Lactoylglutathione lyase | Reduced glutathione + Methylglyoxal => (R)-S-Lactoylglutathione | cytosol | 4.4.1.5 | WP_040780441.1 | -
Hydroxyacylglutathione hydrolase | H2O + (R)-S-Lactoylglutathione => Reduced glutathione + H+ + D-Lactate | cytosol | 3.1.2.6 | WP_040776710.1 or WP_040778824.1 or WP_083889235.1 | -

Subsystem: Methylglyoxal Metabolism